Organism: Aminipila luticellarii. Proteins placed by automatic annotation (unreviewed entries).

Sub-pathway: isopentenyl diphosphate from 1-deoxy-D-xylulose 5-phosphate
Step 1 of 6: 1-deoxy-D-xylulose-5-phosphate reductoisomerase (EC 1.1.1.267). Genes: dxr (EQM06_07730, A0A410PW76)
  2-C-methyl-D-erythritol 4-phosphate + NADP(+) = 1-deoxy-D-xylulose 5-phosphate + NADPH + H(+) [RHEA:13717]
Step 3 of 6: 4-(cytidine 5'-diphospho)-2-C-methyl-D-erythritol kinase (EC 2.7.1.148). Genes: ispE (EQM06_00775, A0A410PSD2)
  4-CDP-2-C-methyl-D-erythritol + ATP = 4-CDP-2-C-methyl-D-erythritol 2-phosphate + ADP + H(+) [RHEA:18437]
Step 4 of 6: 2-C-methyl-D-erythritol 2,4-cyclodiphosphate synthase (EC 4.6.1.12); 2-C-methyl-D-erythritol 4-phosphate cytidylyltransferase (EC 2.7.7.60). Genes: ispDF (EQM06_10120, A0A410PXD6)
  4-CDP-2-C-methyl-D-erythritol 2-phosphate = 2-C-methyl-D-erythritol 2,4-cyclic diphosphate + CMP [RHEA:23864]
  2-C-methyl-D-erythritol 4-phosphate + CTP + H(+) = 4-CDP-2-C-methyl-D-erythritol + diphosphate [RHEA:13429]
Step 5 of 6: (E)-4-hydroxy-3-methylbut-2-enyl-diphosphate synthase (flavodoxin) (EC 1.17.7.3). Genes: ispG (EQM06_07720, A0A410PW40)
  (2E)-4-hydroxy-3-methylbut-2-enyl diphosphate + oxidized [flavodoxin] + H2O + 2 H(+) = 2-C-methyl-D-erythritol 2,4-cyclic diphosphate + reduced [flavodoxin] [RHEA:43604]
Step 6 of 6: 4-hydroxy-3-methylbut-2-enyl diphosphate reductase (EC 1.17.7.4). Genes: ispH (EQM06_05515, A0A410PUZ5)
  dimethylallyl diphosphate + 2 oxidized [2Fe-2S]-[ferredoxin] + H2O = (2E)-4-hydroxy-3-methylbut-2-enyl diphosphate + 2 reduced [2Fe-2S]-[ferredoxin] + 2 H(+) [RHEA:24825]
  isopentenyl diphosphate + 2 oxidized [2Fe-2S]-[ferredoxin] + H2O = (2E)-4-hydroxy-3-methylbut-2-enyl diphosphate + 2 reduced [2Fe-2S]-[ferredoxin] + 2 H(+) [RHEA:24488]

Pathway: isopentenyl diphosphate biosynthesis via DXP pathway (isoprenoid biosynthesis) in Aminipila luticellarii.
